# renal hypomagnesemia 6

Organism: Mus musculus
Source: Rat Genome Database disease ontology annotations
Evidence codes: ISO sequence orthology

A hypomagnesemia characterized by autosomal dominant inheritance of severely lowered serum magnesium levels without other electrolyte disturbances or abnormalities in urinary magnesium excretion that has material basis in heterozygous mutation in the CNNM2 gene on chromosome 10q24.

Genes annotated directly (1):
- Cnnm2 (cyclin M2): ISO from OMIM; ISO from ClinVar PMID:24699222

Identifier: DOID:0060884
Synonyms: HOMG6
Parent terms: is a primary hypomagnesemia; is a renal tubular transport disease
